# Homologous recombination - Nicotiana sylvestris (wood tobacco)
KEGG pathway nsy03440
Organism: Nicotiana sylvestris (wood tobacco) (Eukaryotes > Plants > Eudicots > Nightshade family)
Derived from the reference map by orthology, which does not show that the pathway is active here.
Class: Genetic Information Processing > Replication and repair

## Interactions and regulation (reference wiring, genes placed by orthology)
  104235113 [RAD50] binds 104235572 [MRE11].
  104235113 [RAD50] is linked to 104231218 [NBN] (relation type not given).
  104226636 [BRIP1] binds 104227636 [TOPBP1]/104236575 [TOPBP1]/104238004 [TOPBP1].
  104229335 [BABAM]/104248267 [BABAM] binds 104210381 [BRE] and 104243764 [BRCC3].
  104225995 [BRCA2]/104235790 [BRCA2] binds 104212886 [SHFM1]/104226646 [SHFM1].

## Genes
  104231127: single-stranded DNA-binding protein, mitochondrial [K03111]
  104224573: DNA repair protein recA homolog 1, chloroplastic isoform X2 [K03553]
  104233652: DNA repair protein recA homolog 3, mitochondrial [K03553]
  104219734: DNA polymerase I B, chloroplastic/mitochondrial-like isoform X1 [K02335; EC 2.7.7.7]
  104231825: ATP-dependent DNA helicase homolog RECG, chloroplastic isoform X1 [K03655; EC 5.6.2.4]
  104235113: DNA repair protein RAD50 [K10866; EC 3.6.-.-]
  104235572: double-strand break repair protein MRE11 isoform X1 [K10865]
  104231218: nibrin homolog isoform X1 [K10867]
  104223562: serine/threonine-protein kinase ATM isoform X2 [K04728; EC 2.7.11.1]
  104230488: BRCA1-associated RING domain protein 1 [K10683]
  104233611: protein BREAST CANCER SUSCEPTIBILITY 1 homolog [K10683]
  104236241: BRCA1-associated RING domain protein 1-like [K10683]
  104226636: uncharacterized protein isoform X2 [K15362; EC 5.6.2.3]
  104227636: BRCT domain-containing protein At4g02110-like [K10728]
  104236575: uncharacterized protein isoform X1 [K10728]
  104238004: BRCT domain-containing protein At4g02110-like [K10728]
  104229335: uncharacterized protein [K20776]
  104248267: uncharacterized protein [K20776]
  104210381: uncharacterized protein [K12173]
  104243764: uncharacterized protein [K11864; EC 3.4.19.-]
  104225995: protein BREAST CANCER SUSCEPTIBILITY 2 homolog B-like isoform X1 [K08775]
  104235790: protein BREAST CANCER SUSCEPTIBILITY 2 homolog B-like [K08775]
  104212886: protein DSS1 HOMOLOG ON CHROMOSOME V-like [K10881]
  104226646: protein DELETION OF SUV3 SUPPRESSOR 1(I)-like [K10881]
  104224037: replication protein A 70 kDa DNA-binding subunit B-like [K07466]
  104237260: replication protein A 70 kDa DNA-binding subunit A-like [K07466]
  104244668: replication protein A 70 kDa DNA-binding subunit A [K07466]
  104220841: replication protein A 32 kDa subunit B isoform X1 [K10739]
  104232390: replication protein A 32 kDa subunit A-like [K10739]
  104245870: replication protein A 14 kDa subunit B [K10740]
  104237168: DNA repair protein RAD51 homolog [K04482]
  104244235: DNA repair protein RAD51 homolog 2 [K10869]
  104230043: DNA repair protein RAD51 homolog 3 isoform X1 [K10870]
  104237560: DNA repair protein RAD51 homolog 4 isoform X1 [K10871]
  104222905: DNA repair protein XRCC2 homolog isoform X1 [K10879]
  104218972: DNA repair protein XRCC3 homolog [K10880]
  104210619: protein CHROMATIN REMODELING 35 isoform X1 [K10875; EC 5.6.2.-]
  104225674: SNF2 domain-containing protein CLASSY 1-like [K10875; EC 5.6.2.-]
  104234047: protein CHROMATIN REMODELING 25 [K10875; EC 5.6.2.-]
  104234735: SNF2 domain-containing protein CLASSY 4 [K10875; EC 5.6.2.-]
  104214586: DNA polymerase delta catalytic subunit [K02327; EC 2.7.7.7]
  104217834: DNA polymerase delta small subunit isoform X2 [K02328]
  104220525: uncharacterized protein isoform X1 [K03504]
  104228664: uncharacterized protein [K03505]
  104249678: uncharacterized protein [K03505]
  104235133: ATP-dependent DNA helicase Q-like 4A isoform X1 [K10901; EC 5.6.2.4]
  104236135: ATP-dependent DNA helicase Q-like 3 [K10901; EC 5.6.2.4]
  104217132: DNA topoisomerase 3-beta isoform X2 [K03165; EC 5.6.2.1]
  104236172: DNA topoisomerase 3-alpha isoform X1 [K03165; EC 5.6.2.1]
  104246259: crossover junction endonuclease MUS81 [K08991; EC 3.1.22.-]
  104232666: crossover junction endonuclease EME1B-like isoform X1 [K10882; EC 3.1.22.-]
